Organism: Geodermatophilus africanus. Proteins placed by automatic annotation (unreviewed entries).

Sub-pathway: chorismate from D-erythrose 4-phosphate and phosphoenolpyruvate
Step 1 of 7: 3-deoxy-7-phosphoheptulonate synthase (EC 2.5.1.54). Genes: SAMN05660209_00444 (A0A1H3BJK1), SAMN05660209_02202 (A0A1H3HRS8)
  D-erythrose 4-phosphate + phosphoenolpyruvate + H2O = 7-phospho-2-dehydro-3-deoxy-D-arabino-heptonate + phosphate [RHEA:14717]
Step 2 of 7: 3-dehydroquinate synthase (EC 4.2.3.4). Genes: aroB (SAMN05660209_02388, A0A1H3I5J1)
  7-phospho-2-dehydro-3-deoxy-D-arabino-heptonate = 3-dehydroquinate + phosphate [RHEA:21968]
Step 3 of 7: 3-dehydroquinate dehydratase (EC 4.2.1.10). Genes: aroQ (SAMN05660209_02389, A0A1H3I3Z6)
  3-dehydroquinate = 3-dehydroshikimate + H2O [RHEA:21096]
Step 4 of 7: shikimate dehydrogenase (NADP(+)) (EC 1.1.1.25). Genes: aroE (SAMN05660209_00296, A0A1H3B432)
  shikimate + NADP(+) = 3-dehydroshikimate + NADPH + H(+) [RHEA:17737]
Step 5 of 7: shikimate kinase (EC 2.7.1.71). Genes: aroK (SAMN05660209_02387, A0A1H3I3W3)
  shikimate + ATP = 3-phosphoshikimate + ADP + H(+) [RHEA:13121]
Step 6 of 7: 3-phosphoshikimate 1-carboxyvinyltransferase (EC 2.5.1.19). Genes: aroA (SAMN05660209_01253, A0A1H3EK55)
  3-phosphoshikimate + phosphoenolpyruvate = 5-O-(1-carboxyvinyl)-3-phosphoshikimate + phosphate [RHEA:21256]
Step 7 of 7: chorismate synthase (EC 4.2.3.5). Genes: aroC (SAMN05660209_02386, A0A1H3I5E0)
  5-O-(1-carboxyvinyl)-3-phosphoshikimate = chorismate + phosphate [RHEA:21020]

Pathway: chorismate biosynthesis (metabolic intermediate biosynthesis) in Geodermatophilus africanus.
